Organism: Haloechinothrix aidingensis. Proteins placed by automatic annotation (unreviewed entries).

Sub-pathway: L-homocysteine from S-adenosyl-L-homocysteine
Step 1 of 1: adenosylhomocysteinase (EC 3.13.2.1). Genes: ahcY (H0B56_06825, A0A838A9C2)
  S-adenosyl-L-homocysteine + H2O = L-homocysteine + adenosine [RHEA:21708]

Pathway: L-homocysteine biosynthesis (amino-acid biosynthesis) in Haloechinothrix aidingensis.
